Organism: Clupea harengus. Proteins placed by automatic annotation (unreviewed entries).

Sub-pathway: pyruvate from L-alanine
Step 1 of 1: alanine transaminase (EC 2.6.1.2). Genes: LOC105891332 (A0A6P3VIA9), LOC116222083 (A0A6P8G5U7), si:ch211-217a12.1 (A0A6P8GZB2), gpt2 (A0A8M1K8K5)
  L-alanine + 2-oxoglutarate = pyruvate + L-glutamate [RHEA:19453]

Pathway: L-alanine degradation via transaminase pathway (amino-acid degradation) in Clupea harengus.
